A KEGG organism pathway
Organism: Terriglobus albidus (Prokaryotes > Bacteria > Acidobacteriota > Terriglobus)
Genes are placed on KEGG's reference pathway by orthology. The organism may not use every step.

Reaction sequence 1 (genes listed for only part of it)
1. D-Fructose 6-phosphate <=> D-Mannose 6-phosphate. D-Mannose 6-phosphate <=> D-Fructose 6-phosphate (R00772, EC 5.3.1.8). Catalysed by mannose-6-phosphate isomerase: FTW19_24060.
2. D-Mannose 6-phosphate <=> D-Mannose 1-phosphate. Reaction R01818. No gene is listed for this step.
3. D-Mannose 1-phosphate => GDP-mannose. GTP + D-Mannose 1-phosphate <=> Diphosphate + GDP-mannose (R00885, EC 2.7.7.13). Catalysed by mannose-1-phosphate guanylyltransferase: FTW19_05675, FTW19_19030.

Further reactions
D-Fructose => D-Fructose 6-phosphate. ATP + D-Fructose <=> ADP + D-Fructose 6-phosphate (R00760, EC 2.7.1.4). Catalysed by fructokinase: FTW19_20780.
D-Fructose 6-phosphate => D-Fructose 1,6-bisphosphate. ATP + D-Fructose 6-phosphate <=> ADP + D-Fructose 1,6-bisphosphate (R00756, EC 2.7.1.11). Catalysed by ATP-dependent phosphofructokinase / diphosphate-dependent phosphofructokinase: FTW19_03850.
D-Fructose 1,6-bisphosphate => D-Fructose 6-phosphate. D-Fructose 1,6-bisphosphate + H2O <=> D-Fructose 6-phosphate + Orthophosphate (R00762, EC 3.1.3.11). Catalysed by fructose-1,6-bisphosphatase I: FTW19_24340.
D-Fructose 6-phosphate <=> D-Fructose 1,6-bisphosphate. Diphosphate + D-Fructose 6-phosphate <=> Orthophosphate + D-Fructose 1,6-bisphosphate (R00764, EC 2.7.1.90). Catalysed by ATP-dependent phosphofructokinase / diphosphate-dependent phosphofructokinase: FTW19_03850.
D-Glyceraldehyde 3-phosphate <=> Glycerone phosphate (R01015, EC 5.3.1.1). Catalysed by triosephosphate isomerase (TIM): FTW19_14910.
(Alginate)n <=> Oligouronide with 4-deoxy-alpha-L-erythro-hex-4-enopyranuronosyl group (R03706, EC 4.2.2.3). Catalysed by poly(beta-D-mannuronate) lyase: FTW19_09810.
Fructan => D-Fructose. Fructan(n+1) + H2O <=> D-Fructose + Fructan(n) (R00879, EC 3.2.1.80). Catalysed by fructan beta-fructosidase: FTW19_23665.
L-Rhamnose <=> L-Rhamnulose (R02437, EC 5.3.1.14). Catalysed by L-rhamnose isomerase / sugar isomerase: FTW19_24505.
L-Rhamnulose => L-Rhamnulose 1-phosphate. ATP + L-Rhamnulose <=> ADP + L-Rhamnulose 1-phosphate (R03014, EC 2.7.1.5). Catalysed by rhamnulokinase: FTW19_14065.
L-Rhamnonate => 2-Dehydro-3-deoxy-L-rhamnonate. L-Rhamnonate <=> 2-Dehydro-3-deoxy-L-rhamnonate + H2O (R03774, EC 4.2.1.90). Catalysed by L-rhamnonate dehydratase: FTW19_17875.
2-Dehydro-3-deoxy-L-rhamnonate => 2,4-Diketo-3-deoxy-L-fuconate. 2-Dehydro-3-deoxy-L-rhamnonate + NAD+ <=> 2,4-Diketo-3-deoxy-L-fuconate + NADH + H+ (R11339, EC 1.1.1.401). Catalysed by 2-dehydro-3-deoxy-L-rhamnonate dehydrogenase (NAD+): FTW19_10835.
2,4-Diketo-3-deoxy-L-fuconate => (S)-Lactate. 2,4-Diketo-3-deoxy-L-fuconate + H2O <=> (S)-Lactate + Pyruvate (R10691, EC 3.7.1.26). Catalysed by 2,4-didehydro-3-deoxy-L-rhamnonate hydrolase: FTW19_13075.
D-Sorbitol <=> D-Fructose. D-Sorbitol + NAD+ <=> D-Fructose + NADH + H+ (R00875, EC 1.1.1.14). Catalysed by L-iditol 2-dehydrogenase: FTW19_00550, FTW19_15260, FTW19_15745.
alpha-D-Glucose <=> D-Fructose (R00878, EC 5.3.1.5). Catalysed by xylose isomerase: xylA (FTW19_09135).
D-Sorbitol => alpha-D-Glucose. D-Sorbitol + Oxygen <=> alpha-D-Glucose + Hydrogen peroxide (R11620, EC 1.1.3.41). Catalysed by alditol oxidase: FTW19_07175, FTW19_13810.
L-Fuculose 1-phosphate => (S)-Lactaldehyde + Glycerone phosphate. L-Fuculose 1-phosphate <=> Glycerone phosphate + (S)-Lactaldehyde (R02262, EC 4.1.2.17). Catalysed by L-fuculose-phosphate aldolase: FTW19_16400.
L-Fucono-1,5-lactone => L-Fuconate. L-Fucono-1,5-lactone + H2O <=> L-Fuconate (R10689, EC 3.1.1.120). Catalysed by L-fucono-1,5-lactonase: FTW19_09830.
L-Fuconate => 2-Dehydro-3-deoxy-L-fuconate. L-Fuconate <=> 2-Dehydro-3-deoxy-L-fuconate + H2O (R03688, EC 4.2.1.68). Catalysed by L-fuconate dehydratase: FTW19_09820, FTW19_13520.
beta-L-Fucopyranose => L-Fucono-1,5-lactone. beta-L-Fucopyranose + NADP+ <=> L-Fucono-1,5-lactone + NADPH + H+ (R13105, EC 1.1.1.435). Catalysed by L-fucose dehydrogenase: FTW19_09845.
D-Mannitol 1-phosphate <=> Mannitol. D-Mannitol 1-phosphate + H2O <=> Mannitol + Orthophosphate (R02167, EC 3.1.3.22). Catalysed by mannitol-1-/sugar-/sorbitol-6-phosphatase: FTW19_19020.

Name of this pathway: Fructose and mannose metabolism - Terriglobus albidus
KEGG pathway talb00051
Class: Metabolism > Carbohydrate metabolism
